Lipoate biosynthesis in Alkalimarinus coralli SCSIO 12638

Genome GCF_023650495.1 (Gammaproteobacteria); 1 of 3 orthologous groups present.

- LipA, Lipoate synthase (COG0320; EC 2.8.1.8): MY524_RS16095 (WP_250658750.1, 306 aa)
  [[Fe-S] cluster scaffold protein carrying a second [4Fe-4S](2+) cluster] + N(6)-octanoyl-L-lysyl-[protein] + 2 oxidized [2Fe-2S]-[ferredoxin] + 2 S-adenosyl-L-methionine + 4 H(+) = [[Fe-S] cluster scaffold protein] + N(6)-[(R)-dihydrolipoyl]-L-lysyl-[protein] + 4 Fe(3+) + 2 hydrogen sulfide + 2 5'-deoxyadenosine + 2 L-methionine + 2 reduced [2Fe-2S]-[ferredoxin]
Not found in this genome: LipB (COG0321), LplA (COG0095)
